One subsystem of KBase model GCF_000284235.1, a genome-scale metabolic model of Arcobacter sp. L: 7 reactions and 4 genes.
The model file names no subsystems; reactions are grouped by the subsystem or pathway that their identifiers have in BiGG, VMH, KEGG or MetaCyc, so a group may be only a fragment of its pathway.

reaction | equation | compartment | EC | gene rule | PMID
5-methyltetrahydrofolate:NADP+ oxidoreductase | NADP + 5-Methyltetrahydrofolate <-> NADPH + H+ + 5-10-Methylenetetrahydrofolate | cytosol | 1.5.1.20 | ABLL_RS01830 | -
5,10-methylenetetrahydrofolate:NADP+ oxidoreductase | NADP + 5-10-Methylenetetrahydrofolate <-> NADPH + 5-10-Methenyltetrahydrofolate | cytosol | 1.5.1.5 | ABLL_RS03980 | -
5,10-Methenyltetrahydrofolate 5-hydrolase(decyclizing) | H2O + 5-10-Methenyltetrahydrofolate <-> H+ + 10-Formyltetrahydrofolate | cytosol | 3.5.4.9 | ABLL_RS03980 | -
5-methyltetrahydrofolate:NAD+ oxidoreductase | NAD + 5-Methyltetrahydrofolate <-> NADH + H+ + 5-10-Methylenetetrahydrofolate | cytosol | 1.5.1.20 | ABLL_RS01830 | -
5-Formyltetrahydrofolate cyclo-ligase (ADP-forming) | ATP + 5-Formyltetrahydrofolate -> ADP + Phosphate + 5-10-Methenyltetrahydrofolate | cytosol | 6.3.3.2 | ABLL_RS05765 | -
5,6,7,8-Tetrahydrofolate:NADP+ oxidoreductase | NADP + Tetrahydrofolate <-> NADPH + H+ + Dihydrofolate | cytosol | 1.5.1.3 | ABLL_RS07795 | -
Dihydrofolate:NADP+ oxidoreductase | NADP + Dihydrofolate <-> NADPH + H+ + Folate | cytosol | 1.5.1.3 | ABLL_RS07795 | -

Genes: ABLL_RS01830, ABLL_RS03980, ABLL_RS05765, ABLL_RS07795

Subsystem: One carbon pool by folate